# Carbohydrate metabolism > nucleotide sugar biosynthesis > UDP-N-acetylglucosamine biosynthesis > de novo biosynthesis > glucosamine 6-phosphate N-acetyltransferase

Organism: Brassica napus
Source: MapMan bin assignment (PLAZA 5.0)

Genes assigned to this bin (4):
A02p03210, A10p23260, C02p07960, C09p61330

Identifier: 3.13.9.1.2
Parent bin: Carbohydrate metabolism > nucleotide sugar biosynthesis > UDP-N-acetylglucosamine biosynthesis > de novo biosynthesis
